Folate biosynthesis in [Eubacterium] rectale (metagenomic species pangenome msp_0068)
Subsystem of Gut microbiome atlas model msp_0068, a genome-scale metabolic model of [Eubacterium] rectale (metagenomic species pangenome msp_0068). It holds 8 reactions.
The model file names no subsystems; reactions are grouped by the subsystem or pathway that their identifiers have in BiGG, VMH, KEGG or MetaCyc, so a group may be only a fragment of its pathway.

- ATP + L-Glutamate + Tetrahydrofolate → ADP + Phosphate + H+ + THF-L-glutamate in the cytosol. Tetrahydrofolate:L-glutamate gamma-ligase (ADP-forming) (EC 6.3.2.17), no gene assigned.
- 3 H2O + 7,8-Dihydroneopterin 3'-triphosphate → 3 Phosphate + 3 H+ + Dihydroneopterin in the cytosol. 2-Amino-4-hydroxy-6-(erythro-1,2,3-trihydroxypropyl) (EC 3.1.3.1), no gene assigned.
- Dihydroneopterin ⇌ Glycolaldehyde + 6-hydroxymethyl dihydropterin in the cytosol. 2-Amino-4-hydroxy-6-(D-erythro-1,2,3-trihydroxypropyl)-7,8- (EC 4.1.2.25), no gene assigned.
- ABEE + 6-hydroxymethyl dihydropterin → H2O + Dihydropteroate in the cytosol. 2-Amino-4-hydroxy-6-hydroxymethyl-7,8-dihydropteridine:4- (EC 2.5.1.15), no gene assigned.
- ATP + L-Glutamate + Dihydropteroate → ADP + Phosphate + H+ + Dihydrofolate in the cytosol. 7,8-dihydropteroate:L-glutamate ligase (ADP-forming) (EC 6.3.2.12, 6.3.2.17), no gene assigned.
- ATP + 6-hydroxymethyl dihydropterin → AMP + 2-Amino-4-hydroxy-6-hydroxymethyl-7-8-dihydropteridinediphosphate in the cytosol. ATP:2-amino-4-hydroxy-6-hydroxymethyl-7,8-dihydropteridine (EC 2.7.6.3), no gene assigned.
- ABEE + 2-Amino-4-hydroxy-6-hydroxymethyl-7-8-dihydropteridinediphosphate → PPi + Dihydropteroate in the cytosol. 2-Amino-4-hydroxy-6-hydroxymethyl-7,8-dihydropteridine- (EC 2.5.1.15), no gene assigned.
- ADC → Pyruvate + H+ + ABEE in the cytosol. 4-amino-4-deoxychorismate pyruvate-lyase (EC 4.1.3.38), no gene assigned.